Purine nucleoside salvage in Tenderia electrophaga (SeqCode)

Class: Purine metabolism. Proteins placed by automatic annotation (unreviewed entries).

Member: S-methyl-5'-thioinosine phosphorylase (EC 2.4.2.44). Genes: Tel_08760 (A0A0S2TDM6)
  S-methyl-5'-thioinosine + phosphate = 5-(methylsulfanyl)-alpha-D-ribose 1-phosphate + hypoxanthine [RHEA:30643]
